Organism: Leptospira johnsonii. Proteins placed by automatic annotation (unreviewed entries).

Sub-pathway: 5-aminolevulinate from L-glutamyl-tRNA(Glu)
Step 2 of 2: glutamate-1-semialdehyde 2,1-aminomutase (EC 5.4.3.8). Genes: hemL (LPTSP1_34540, A0A2P2D711)
  (S)-4-amino-5-oxopentanoate = 5-aminolevulinate [RHEA:14265]

Sub-pathway: coproporphyrinogen-III from 5-aminolevulinate
Step 1 of 4: porphobilinogen synthase (EC 4.2.1.24). Genes: hemB (LPTSP1_34530, A0A2P2D738)
  2 5-aminolevulinate = porphobilinogen + 2 H2O + H(+) [RHEA:24064]

Sub-pathway: protoporphyrinogen-IX from coproporphyrinogen-III (AdoMet route)
Step 1 of 1: coproporphyrinogen dehydrogenase (EC 1.3.98.3). Genes: hemN (LPTSP1_34580, A0A2P2D736)
  coproporphyrinogen III + 2 S-adenosyl-L-methionine = protoporphyrinogen IX + 2 5'-deoxyadenosine + 2 L-methionine + 2 CO2 [RHEA:15425]

Pathway: protoporphyrin-IX biosynthesis (porphyrin-containing compound metabolism) in Leptospira johnsonii.
